THOP1
Organism: Homo sapiens
Evidence: text mining, prediction, high-throughput screens or automatic expansion of pathway diagrams; not curated as such by hand
Identifier: P52888
Protein name: Thimet oligopeptidase

Text-mined or predicted regulation:
1. CREB1 (Cyclic AMP-responsive element-binding protein 1) induces transcription of THOP1 [GEREDB; PMID 12911328]
2. CREM (cAMP-responsive element modulator) induces transcription of THOP1 [GEREDB; PMID 12911328]
3. ESR1 (Estrogen receptor) induces transcription of THOP1 [ExTRI; PMID 20385540]
4. EZH2 (Histone-lysine N-methyltransferase EZH2) induces transcription of THOP1 [ExTRI; PMID 23918806]
5. HNF4A (Hepatocyte nuclear factor 4-alpha) induces transcription of THOP1 [ExTRI, PAZAR, DoRothEA confidence D; PMID 19131506]
6. NFAT5 (Nuclear factor of activated T-cells 5) induces transcription of THOP1 [ExTRI; PMID 23764852]
7. NR4A2 (Nuclear receptor subfamily 4 group A member 2) induces transcription of THOP1 [ExTRI; PMID 22296971]
8. SRY (Sex-determining region Y protein) induces transcription of THOP1 [ExTRI; PMID 12911328]
9. TP63 (Tumor protein 63) induces transcription of THOP1 [ExTRI; PMID 21436470]
10. TP73 (Tumor protein p73) induces transcription of THOP1 [ExTRI; PMID 21436470]
11. Transcription factors without a cited paper, each regulates transcription of THOP1: EGR1 [JASPAR, PAZAR, DoRothEA confidence C]; ETS1, FOXA1, STAT1, ZNF263 [PAZAR, DoRothEA confidence D]; MBD1 [ARACNe-GTEx, ReMap, DoRothEA confidence C]; NRF1 [ENCODE-proximal]; SREBF2 [ReMap, DoRothEA confidence D]